Agmatine biosynthesis in Agrilutibacter terrestris

Class: Amine and polyamine biosynthesis. Proteins placed by automatic annotation (unreviewed entries).

Sub-pathway: agmatine from L-arginine
Step 1 of 1: arginine decarboxylase (EC 4.1.1.19). Genes: speA (H8B22_06540, A0A7H0G0N2)
  L-arginine + H(+) = agmatine + CO2 [RHEA:17641]
